Organism: Streptomyces cellostaticus. Proteins placed by automatic annotation (unreviewed entries).

Sub-pathway: L-threonine from L-aspartate
Step 1 of 5: aspartate kinase (EC 2.7.2.4). Genes: AQI88_28380 (A0A101NGU6)
  L-aspartate + ATP = 4-phospho-L-aspartate + ADP [RHEA:23776]
Step 2 of 5: aspartate-semialdehyde dehydrogenase (EC 1.2.1.11). Genes: asd (AQI88_28375, A0A101NH79), asd (AQI88_25475, A0A117PV66)
  L-aspartate 4-semialdehyde + phosphate + NADP(+) = 4-phospho-L-aspartate + NADPH + H(+) [RHEA:24284]
Step 3 of 5: homoserine dehydrogenase (EC 1.1.1.3). Genes: AQI88_24245 (A0A124HCA8)
  L-homoserine + NAD(+) = L-aspartate 4-semialdehyde + NADH + H(+) [RHEA:15757]
  L-homoserine + NADP(+) = L-aspartate 4-semialdehyde + NADPH + H(+) [RHEA:15761]
Step 4 of 5: homoserine kinase (EC 2.7.1.39). Genes: thrB (AQI88_24255, A0A117PVF3)
  L-homoserine + ATP = O-phospho-L-homoserine + ADP + H(+) [RHEA:13985]
Step 5 of 5: threonine synthase (EC 4.2.3.1). Genes: AQI88_24250 (A0A117PVI0)
  O-phospho-L-homoserine + H2O = L-threonine + phosphate [RHEA:10840]

Pathway: L-threonine biosynthesis (amino-acid biosynthesis) in Streptomyces cellostaticus.
